Glycerol degradation via glycerol kinase pathway in Paenibacillus cremeus

Class: Polyol metabolism. Proteins placed by automatic annotation (unreviewed entries).

Sub-pathway: sn-glycerol 3-phosphate from glycerol
Step 1 of 1: glycerol kinase (EC 2.7.1.30). Genes: glpK (FPZ49_00770, A0A559KIG3)
  glycerol + ATP = sn-glycerol 3-phosphate + ADP + H(+) [RHEA:21644]

Sub-pathway: glycerone phosphate from sn-glycerol 3-phosphate (anaerobic route)
Step 1 of 1: glycerol-3-phosphate dehydrogenase (EC 1.1.5.3). Genes: FPZ49_00765 (A0A559KI92)
  a quinone + sn-glycerol 3-phosphate = dihydroxyacetone phosphate + a quinol [RHEA:18977]
